Organism: Zea mays
Source: MapMan bin assignment (MapMan store resource 537)

Component (3):
LOC100217233, LOC100279006, LOC100384282

E2 component Ubc7/13/14 (5):
LOC100272466 LOC100283106 LOC541984 LOC542600 Zm00001d040631

Adaptor component HRD3 (2):
LOC103633963, LOC103639339

Substrate recruitment component EBS6/OS9 (2):
- LOC100282809 (uncharacterized LOC100282809)
- LOC100283315 (uncharacterized LOC100283315)

Plant-specific component EBS7 (2):
- LOC100193046 (uncharacterized LOC100193046)
- LOC100274956 (uncharacterized LOC100274956)

Plant-specific component PAWH (1):
LOC100194302

MapMan bin: Protein homeostasis > ubiquitin-proteasome system > membrane-associated protein degradation > ER-associated protein degradation (ERAD) > HRD1 E3 ubiquitin ligase complex
Identifier: 19.2.4.2.1
Parent bin: Protein homeostasis > ubiquitin-proteasome system > membrane-associated protein degradation > ER-associated protein degradation (ERAD)
Child terms with annotated genes: Protein homeostasis > ubiquitin-proteasome system > membrane-associated protein degradation > ER-associated protein degradation (ERAD) > HRD1 E3 ubiquitin ligase complex > E3 ubiquitin ligase component HRD1 (3); Protein homeostasis > ubiquitin-proteasome system > membrane-associated protein degradation > ER-associated protein degradation (ERAD) > HRD1 E3 ubiquitin ligase complex > E2 ubiquitin-conjugating component Ubc7/13/14 (5); Protein homeostasis > ubiquitin-proteasome system > membrane-associated protein degradation > ER-associated protein degradation (ERAD) > HRD1 E3 ubiquitin ligase complex > adaptor protein component HRD3 (2); Protein homeostasis > ubiquitin-proteasome system > membrane-associated protein degradation > ER-associated protein degradation (ERAD) > HRD1 E3 ubiquitin ligase complex > substrate recruitment component EBS6/OS9 (2); Protein homeostasis > ubiquitin-proteasome system > membrane-associated protein degradation > ER-associated protein degradation (ERAD) > HRD1 E3 ubiquitin ligase complex > associated plant-specific component EBS7 (2); Protein homeostasis > ubiquitin-proteasome system > membrane-associated protein degradation > ER-associated protein degradation (ERAD) > HRD1 E3 ubiquitin ligase complex > associated plant-specific component PAWH (1)
